# Protein modification > phosphorylation > CAMK kinase superfamily > SNF1-related SnRK1 kinase complex

Organism: Arabidopsis thaliana
Source: MapMan bin assignment (Mercator4 X4, Ensembl Plants 39)

Protein modification > phosphorylation > CAMK kinase superfamily > SNF1-related SnRK1 kinase complex > alpha-type catalytic subunit (3):
KIN10 KIN11 SnRK1.3

Protein modification > phosphorylation > CAMK kinase superfamily > SNF1-related SnRK1 kinase complex > beta-type regulatory subunit (2):
AKINBETA1, AT2G28060

Protein modification > phosphorylation > CAMK kinase superfamily > SNF1-related SnRK1 kinase complex > gamma-type regulatory subunit (1):
- AT1G69800 (Cystathionine beta-synthase (CBS) protein)

Identifier: 18.8.5.1
Parent bin: Protein modification > phosphorylation > CAMK kinase superfamily
Child terms with annotated genes: Protein modification > phosphorylation > CAMK kinase superfamily > SNF1-related SnRK1 kinase complex > alpha-type catalytic subunit (3); Protein modification > phosphorylation > CAMK kinase superfamily > SNF1-related SnRK1 kinase complex > beta-type regulatory subunit (2); Protein modification > phosphorylation > CAMK kinase superfamily > SNF1-related SnRK1 kinase complex > gamma-type regulatory subunit (1)
